Acetyl-CoA biosynthesis in Methylobacterium soli

Class: Metabolic intermediate biosynthesis. Proteins placed by automatic annotation (unreviewed entries).

Sub-pathway: acetyl-CoA from acetate
Step 1 of 2: acetate kinase (EC 2.7.2.1). Genes: ackA (F6X53_24725, A0A6L3SSH2)
  acetate + ATP = acetyl phosphate + ADP [RHEA:11352]
